Thiamine diphosphate biosynthesis in Janibacter alkaliphilus

Class: Cofactor biosynthesis. Proteins placed by automatic annotation (unreviewed entries).

Sub-pathway: 4-amino-2-methyl-5-diphosphomethylpyrimidine from 5-amino-1-(5-phospho-D-ribosyl)imidazole
Step 2 of 3: hydroxymethylpyrimidine kinase (EC 2.7.1.49); phosphooxymethylpyrimidine kinase (EC 2.7.4.7). Genes: BJY28_002476 (A0A852X6F3)
  4-amino-5-hydroxymethyl-2-methylpyrimidine + ATP = 4-amino-2-methyl-5-(phosphooxymethyl)pyrimidine + ADP + H(+) [RHEA:23096]
  4-amino-2-methyl-5-(phosphooxymethyl)pyrimidine + ATP = 4-amino-2-methyl-5-(diphosphooxymethyl)pyrimidine + ADP [RHEA:19893]

Sub-pathway: 4-methyl-5-(2-phosphoethyl)-thiazole from 5-(2-hydroxyethyl)-4-methylthiazole
Step 1 of 1: hydroxyethylthiazole kinase (EC 2.7.1.50). Genes: thiM (BJY28_002478, A0A852X520)
  5-(2-hydroxyethyl)-4-methylthiazole + ATP = 4-methyl-5-(2-phosphooxyethyl)-thiazole + ADP + H(+) [RHEA:24212]

Sub-pathway: thiamine phosphate from 4-amino-2-methyl-5-diphosphomethylpyrimidine and 4-methyl-5-(2-phosphoethyl)-thiazole
Step 1 of 1: thiamine phosphate synthase (EC 2.5.1.3). Genes: thiE (BJY28_002477, A0A852X6E5)
  4-methyl-5-(2-phosphooxyethyl)-thiazole + 4-amino-2-methyl-5-(diphosphooxymethyl)pyrimidine + H(+) = thiamine phosphate + diphosphate [RHEA:22328]
  2-[(2R,5Z)-2-carboxy-4-methylthiazol-5(2H)-ylidene]ethyl phosphate + 4-amino-2-methyl-5-(diphosphooxymethyl)pyrimidine + 2 H(+) = thiamine phosphate + CO2 + diphosphate [RHEA:47844]
  2-(2-carboxy-4-methylthiazol-5-yl)ethyl phosphate + 4-amino-2-methyl-5-(diphosphooxymethyl)pyrimidine + 2 H(+) = thiamine phosphate + CO2 + diphosphate [RHEA:47848]

Sub-pathway: thiamine diphosphate from thiamine phosphate
Step 1 of 1: thiamine-phosphate kinase (EC 2.7.4.16). Genes: thiL (BJY28_000016, A0A852WZ66)
  thiamine phosphate + ATP = thiamine diphosphate + ADP [RHEA:15913]
